One subsystem of AGORA2 Pantoea sp YR343, a genome-scale metabolic model of Pantoea sp YR343, version 2.01: 3 reactions and 1 gene.
Reactions are grouped by the subsystem they have in other AGORA2 strains.

reaction | equation | compartment | EC | gene rule | PMID
salicylate,NADH:oxygen oxidoreductase | 4-Hydroxymethylsalicylate + 2 H+ + NADH + O2 → 4-Hydroxymethylcatechol + CO2 + H2O + NAD+ | cytoplasm | 1.14.13.1 | PMI39_RS06995 | -
salicylate,NADH:oxygen oxidoreductase | 2 H+ + m-Cresotic acid + NADH + O2 → 4-Methylcatechol + CO2 + H2O + NAD+ | cytoplasm | 1.14.13.1 | PMI39_RS06995 | -
salicylate,NADH:oxygen oxidoreductase | 3-Methylsalicylate + 2 H+ + NADH + O2 → 3-Methylcatechol + CO2 + H2O + NAD+ | cytoplasm | 1.14.13.1 | PMI39_RS06995 | -

Subsystem: Naphthalene degradation